One subsystem of EMBL GEMs Jeotgalicoccus saudimassiliensis 13MG44 air, a genome-scale metabolic model of Jeotgalicoccus saudimassiliensis 13MG44 air: 6 reactions.
The model file names no subsystems; reactions are grouped by the subsystem or pathway that their identifiers have in BiGG, VMH, KEGG or MetaCyc, so a group may be only a fragment of its pathway.

1. Fatty acid oxidation (tetradecanoate)
   ATP + 7 CoA + 6 FAD + 6 H2O + 6 NAD+ + Tetradecanoate (n-C14:0) => 7 Acetyl-CoA + AMP + 6 FADH2 + 6 H+ + 6 NADH + Diphosphate  (cytosol)

2. FAO10
   ATP + 9 CoA + 7 FAD + 8 H2O + 8 NAD+ + Octadecenoate (n-C18:1) => 9 Acetyl-CoA + AMP + 7 FADH2 + 8 H+ + 8 NADH + Diphosphate  (cytosol)

3. PLCD
   H2O + Phosphatidyl 1D myo inositol => 1,2-Diacyl-sn-glycerol (dihexadecanoyl, n-C16:0) + H+ + 1D-myo-Inositol 1-phosphate  (cytosol)

4. PLIPA1E160, EC 3.1.1.32
   H2O + Phosphatidylethanolamine (dihexadecanoyl, n-C16:0) => 2-Acyl-sn-glycero-3-phosphoethanolamine (n-C16:0) + H+ + Hexadecanoate (n-C16:0)  (cytosol)

5. PLIPA1E180, EC 3.1.1.32
   H2O + Phosphatidylethanolamine (dioctadecanoyl, n-C18:0) => 2-Acyl-sn-glycero-3-phosphoethanolamine (n-C18:0) + H+ + Octadecanoate (n-C18:0)  (cytosol)

6. Fatty acid oxidation (octadecanoate)
   ATP + 9 CoA + 8 FAD + 8 H2O + 8 NAD+ + Octadecanoate (n-C18:0) => 9 Acetyl-CoA + AMP + 8 FADH2 + 8 H+ + 8 NADH + Diphosphate  (cytosol)

Subsystem: Fatty Acid Metabolism